A KEGG organism pathway
Organism: Moorena producens (Prokaryotes > Bacteria > Cyanobacteriota > Moorena)
The steps and any description are KEGG's general ones. This genome's genes are matched to them by orthology.

## Reactions
* UDP-glucose => UDP-glucuronate. UDP-glucose + H2O + 2 NAD+ <=> UDP-glucuronate + 2 NADH + 2 H+ (R00286, EC 1.1.1.22). Catalysed by UDPglucose 6-dehydrogenase: BJP34_13340.
* L-Gulonate <=> L-Gulono-1,4-lactone. L-Gulono-1,4-lactone + H2O <=> L-Gulonate (R02933, EC 3.1.1.17). Catalysed by gluconolactonase: BJP34_11355.
* D-Glucuronolactone <=> D-Glucarate. D-Glucuronolactone + NAD+ + 2 H2O <=> D-Glucarate + NADH + H+ (R02957, EC 1.2.1.3). Catalysed by aldehyde dehydrogenase (NAD+): BJP34_10025, BJP34_23735.
* 2,5-Dioxopentanoate <=> 2-Oxoglutarate. 2,5-Dioxopentanoate + NADP+ + H2O <=> 2-Oxoglutarate + NADPH + H+ (R00264, EC 1.2.1.3). Catalysed by aldehyde dehydrogenase (NAD+): BJP34_10025, BJP34_23735.
* Ascorbate => Dehydroascorbate. Oxygen + 2 Ascorbate <=> 2 Dehydroascorbate + 2 H2O (R00068, EC 1.10.3.3). Catalysed by L-ascorbate oxidase: BJP34_20605.

Name of this pathway: Ascorbate and aldarate metabolism - Moorena producens
KEGG pathway mpro00053
Class: Metabolism > Carbohydrate metabolism
